IMP biosynthesis via de novo pathway in Winogradskyella sediminis

Class: Purine metabolism. Proteins placed by automatic annotation (unreviewed entries).

Sub-pathway: IMP from 5-formamido-1-(5-phospho-D-ribosyl)imidazole-4-carboxamide
Step 1 of 1: IMP cyclohydrolase (EC 3.5.4.10); phosphoribosylaminoimidazolecarboxamide formyltransferase (EC 2.1.2.3). Genes: purH (SAMN04489797_0860, A0A1H1PFF0)
  IMP + H2O = 5-formamido-1-(5-phospho-D-ribosyl)imidazole-4-carboxamide [RHEA:18445]
  (6R)-10-formyltetrahydrofolate + 5-amino-1-(5-phospho-beta-D-ribosyl)imidazole-4-carboxamide = 5-formamido-1-(5-phospho-D-ribosyl)imidazole-4-carboxamide + (6S)-5,6,7,8-tetrahydrofolate [RHEA:22192]

Sub-pathway: N(1)-(5-phospho-D-ribosyl)glycinamide from 5-phospho-alpha-D-ribose 1-diphosphate
Step 2 of 2: phosphoribosylamine--glycine ligase (EC 6.3.4.13). Genes: purD (SAMN04489797_1601, A0A1H1S790)
  5-phospho-beta-D-ribosylamine + glycine + ATP = N(1)-(5-phospho-beta-D-ribosyl)glycinamide + ADP + phosphate + H(+) [RHEA:17453]

Sub-pathway: N(2)-formyl-N(1)-(5-phospho-D-ribosyl)glycinamide from N(1)-(5-phospho-D-ribosyl)glycinamide (10-formyl THF route)
Step 1 of 1: phosphoribosylglycinamide formyltransferase 1 (EC 2.1.2.2). Genes: SAMN04489797_1428 (A0A1H1RJ64)
  N(1)-(5-phospho-beta-D-ribosyl)glycinamide + (6R)-10-formyltetrahydrofolate = N(2)-formyl-N(1)-(5-phospho-beta-D-ribosyl)glycinamide + (6S)-5,6,7,8-tetrahydrofolate + H(+) [RHEA:15053]

Sub-pathway: 5-amino-1-(5-phospho-D-ribosyl)imidazole from N(2)-formyl-N(1)-(5-phospho-D-ribosyl)glycinamide
Step 1 of 2: phosphoribosylformylglycinamidine synthase (EC 6.3.5.3). Genes: purL (SAMN04489797_0546, A0A1H1N9V9)
  N(2)-formyl-N(1)-(5-phospho-beta-D-ribosyl)glycinamide + L-glutamine + ATP + H2O = 2-formamido-N(1)-(5-O-phospho-beta-D-ribosyl)acetamidine + L-glutamate + ADP + phosphate + H(+) [RHEA:17129]
Step 2 of 2: phosphoribosylformylglycinamidine cyclo-ligase (EC 6.3.3.1). Genes: SAMN04489797_0776 (A0A1H1P584)
  2-formamido-N(1)-(5-O-phospho-beta-D-ribosyl)acetamidine + ATP = 5-amino-1-(5-phospho-beta-D-ribosyl)imidazole + ADP + phosphate + H(+) [RHEA:23032]

Sub-pathway: 5-amino-1-(5-phospho-D-ribosyl)imidazole-4-carboxylate from 5-amino-1-(5-phospho-D-ribosyl)imidazole (N5-CAIR route)
Step 1 of 2: 5-(carboxyamino)imidazole ribonucleotide synthase (EC 6.3.4.18). Genes: purK (SAMN04489797_2219, A0A1H1UDT7)
  5-amino-1-(5-phospho-beta-D-ribosyl)imidazole + hydrogencarbonate + ATP = 5-carboxyamino-1-(5-phospho-D-ribosyl)imidazole + ADP + phosphate + 2 H(+) [RHEA:19317]
Step 2 of 2: 5-(carboxyamino)imidazole ribonucleotide mutase (EC 5.4.99.18). Genes: purE (SAMN04489797_2218, A0A1H1UDG9)
  5-carboxyamino-1-(5-phospho-D-ribosyl)imidazole + H(+) = 5-amino-1-(5-phospho-D-ribosyl)imidazole-4-carboxylate [RHEA:13193]

Sub-pathway: 5-amino-1-(5-phospho-D-ribosyl)imidazole-4-carboxamide from 5-amino-1-(5-phospho-D-ribosyl)imidazole-4-carboxylate
Step 1 of 2: phosphoribosylaminoimidazolesuccinocarboxamide synthase (EC 6.3.2.6). Genes: purC (SAMN04489797_2790, A0A1H1WAM5)
  5-amino-1-(5-phospho-D-ribosyl)imidazole-4-carboxylate + L-aspartate + ATP = (2S)-2-[5-amino-1-(5-phospho-beta-D-ribosyl)imidazole-4-carboxamido]succinate + ADP + phosphate + 2 H(+) [RHEA:22628]
Step 2 of 2: adenylosuccinate lyase (EC 4.3.2.2). Genes: SAMN04489797_0495 (A0A1H1N614)
  (2S)-2-[5-amino-1-(5-phospho-beta-D-ribosyl)imidazole-4-carboxamido]succinate = 5-amino-1-(5-phospho-beta-D-ribosyl)imidazole-4-carboxamide + fumarate [RHEA:23920]
  N(6)-(1,2-dicarboxyethyl)-AMP = fumarate + AMP [RHEA:16853]

Sub-pathway: formate from 10-formyl-5,6,7,8-tetrahydrofolate
Step 1 of 1: formyltetrahydrofolate deformylase (EC 3.5.1.10). Genes: purU (SAMN04489797_0767, A0A1H1P394)
  (6R)-10-formyltetrahydrofolate + H2O = (6S)-5,6,7,8-tetrahydrofolate + formate + H(+) [RHEA:19833]
